Organism: Eucalyptus grandis
Source: MapMan bin assignment (MapMan 3, Phytozome 201)

Genes assigned to this bin (1):
- nad

MapMan bin: Co-factor and vitamine metabolism
Identifier: 18.1003
Parent bin: Co-factor and vitamine metabolism
